Cellular respiration > oxidative phosphorylation > cytochrome c > CCM cytochrome c maturation system (system I) > apocytochrome-heme assembly complex > component CcmFn
Oropetium thomaeum, MapMan bin assignment (PLAZA 5.0)

Identifier: 2.4.4.2.3.2
Parent bin: Cellular respiration > oxidative phosphorylation > cytochrome c > CCM cytochrome c maturation system (system I) > apocytochrome-heme assembly complex

Genes assigned to this bin (3):
- Ot_Un161_gn40307
- Ot_Un165_gn40460
- Ot_Un5_gn41036
